L-cysteine biosynthesis in Chanos chanos

Class: Amino-acid biosynthesis. Proteins placed by automatic annotation (unreviewed entries).

Sub-pathway: L-cysteine from L-homocysteine and L-serine
Step 1 of 2: cystathionine beta-synthase (EC 4.2.1.22). Genes: cbsa (A0A6J2VXC1), cbsb (A0A6J2W9N4)
  L-homocysteine + L-serine = L,L-cystathionine + H2O [RHEA:10112]
Step 2 of 2: cystathionine gamma-lyase (EC 4.4.1.1); homocysteine desulfhydrase (EC 4.4.1.2). Genes: LOC115827240 (A0A6J2WRY4)
  L,L-cystathionine + H2O = 2-oxobutanoate + L-cysteine + NH4(+) [RHEA:14005]
  L-cysteine + H2O = hydrogen sulfide + pyruvate + NH4(+) + H(+) [RHEA:24931]
  L-homoserine = 2-oxobutanoate + NH4(+) [RHEA:24923]
  L-homocysteine + H2O = 2-oxobutanoate + hydrogen sulfide + NH4(+) + H(+) [RHEA:14501]
  L-selenocystathionine + H2O = L-selenocysteine + 2-oxobutanoate + NH4(+) [RHEA:31151]
